Pathway: Biosynthesis of unsaturated fatty acids - Candidatus Kinetoplastidibacterium galati
KEGG pathway kga01040
Organism: Candidatus Kinetoplastidibacterium galati (Prokaryotes > Bacteria > Betaproteobacteria > Kinetoplastidibacterium)
Derived from the reference map by orthology, which does not show that the pathway is active here.
Class: Metabolism > Lipid metabolism

## Reactions
* Palmitoyl-CoA => Hexadecanoic acid. Palmitoyl-CoA + H2O <=> CoA + Hexadecanoic acid (R01274, EC 3.1.2.-). Catalysed by acyl-CoA thioesterase: ST1E_0369.
